Regulon: Bradi1g03020 targets
Species: Brachypodium distachyon
Database: PlantRegMap
Method: promoter motif matches that lie in conserved elements or pass the FunTFBS conservation filter

Targets with a functional binding site (FunTFBS) (8):
Bradi2g13137, Bradi3g57990, Bradi3g43475, Bradi2g46540, Bradi2g17300, Bradi1g64927, Bradi1g22431, Bradi3g27813

Targets with a motif in a conserved element (102):
Bradi1g01530, Bradi1g07080, Bradi1g07090, Bradi1g07306, Bradi1g10900, Bradi1g20470, Bradi1g24210, Bradi1g26080, Bradi1g27120, Bradi1g29375, Bradi1g31870, Bradi1g35322, Bradi1g36210, Bradi1g36290, Bradi1g48730, Bradi1g49580, Bradi1g53610, Bradi1g60030, Bradi1g64540, Bradi1g68464, Bradi1g68474, Bradi1g70610, Bradi1g70705, Bradi1g71735, Bradi1g72040,
Bradi1g74460, Bradi1g75010, Bradi1g76703, Bradi1g77862, Bradi2g01217, Bradi2g01795, Bradi2g05099, Bradi2g06960, Bradi2g07086, Bradi2g08240, Bradi2g08829, Bradi2g09810, Bradi2g11695, Bradi2g13229, Bradi2g15480, Bradi2g16727, Bradi2g17550, Bradi2g23550, Bradi2g23906, Bradi2g25413, Bradi2g27180, Bradi2g32230, Bradi2g34760, Bradi2g39695, Bradi2g40620,
Bradi2g41235, Bradi2g41550, Bradi2g46662, Bradi2g53283, Bradi2g54320, Bradi2g54330, Bradi2g55417, Bradi2g56950, Bradi3g05565, Bradi3g07533, Bradi3g08402, Bradi3g08405, Bradi3g13117, Bradi3g13410, Bradi3g21483, Bradi3g21793, Bradi3g27807, Bradi3g32120, Bradi3g34170, Bradi3g35618, Bradi3g36040, Bradi3g39621, Bradi3g39886, Bradi3g40590, Bradi3g42235,
Bradi3g44441, Bradi3g47015, Bradi3g47190, Bradi3g47820, Bradi3g48550, Bradi3g49491, Bradi3g50085, Bradi3g56700, Bradi3g60391, Bradi4g04477, Bradi4g06317, Bradi4g07452, Bradi4g07490, Bradi4g14000, Bradi4g19080, Bradi4g31760, Bradi4g38147, Bradi4g38830, Bradi4g40100, Bradi4g40790, Bradi4g42250, Bradi4g43910, Bradi5g09510, Bradi5g12055, Bradi5g21017,
Bradi5g23710, Bradi5g26370
